Methylamine degradation in Nocardia mexicana

Class: One-carbon metabolism. Proteins placed by automatic annotation (unreviewed entries).

Other members. Genes: DFR68_110134 (A0A370GTD1), DFR68_108245 (A0A370GXN0)
